Glycerol fermentation in Saccharomyces arboricola H-6

Class: Polyol metabolism. Proteins placed by automatic annotation (unreviewed entries).

Sub-pathway: glycerone phosphate from glycerol (oxidative route)
Step 2 of 2: glycerone kinase (EC 2.7.1.29); triokinase (EC 2.7.1.28). Genes: SU7_2451 (J8LKC1), SU7_0968 (J8Q8L2)
  dihydroxyacetone + ATP = dihydroxyacetone phosphate + ADP + H(+) [RHEA:15773]
  D-glyceraldehyde + ATP = D-glyceraldehyde 3-phosphate + ADP + H(+) [RHEA:13941]
